# Vesicle trafficking > endocytic trafficking > endocytic recycling > regulatory protein *(EHD)

Organism: Solanum tuberosum
Source: MapMan bin assignment (Mercator4 v7, UniTato)

Genes assigned to this bin (4):
- Soltu.DM.12G021460
- Soltu.DM.10G001230
- Soltu.DM.07G026600
- Soltu.DM.11G000970

Identifier: 22.3.3.1
Parent bin: Vesicle trafficking > endocytic trafficking > endocytic recycling
